Transport, Outer Membrane Porin in Bacillus bogoriensis ATCC BAA 922
Subsystem of EMBL GEMs Bacillus bogoriensis ATCC BAA 922, a genome-scale metabolic model of Bacillus bogoriensis ATCC BAA 922. It holds 52 reactions and 3 genes.
The model file names no subsystems; reactions are grouped by the subsystem or pathway that their identifiers have in BiGG, VMH, KEGG or MetaCyc, so a group may be only a fragment of its pathway.

1. LalaDgluMdap (tripeptide) transport via diffusion (extracellular to periplasm) (3PEPTtex)
   L-alanine-D-glutamate-meso-2,6-diaminoheptanedioate [extracellular space] <-> L-alanine-D-glutamate-meso-2,6-diaminoheptanedioate [periplasm]

2. LalaDgluMdapDala (pentapeptide) transport via diffusion (extracellular to periplasm) (4PEPTtex)
   L-alanine-D-glutamate-meso-2,6-diaminoheptanedioate-D-alanine [extracellular space] <-> L-alanine-D-glutamate-meso-2,6-diaminoheptanedioate-D-alanine [periplasm]

3. Acetate transport via diffusion (extracellular to periplasm) (ACtex)
   Acetate [extracellular space] <-> Acetate [periplasm]
   Genes: WP_026671767.1 or WP_051556322.1

4. Agmatine transport via diffusion (extracellular to periplasm) (AGMtex)
   Agmatine [extracellular space] <-> Agmatine [periplasm]

5. GlcNAc-anhMurNAc transport via diffusion (extracellular to periplasm) (ANHGMtex)
   N-Acetyl-D-glucosamine(anhydrous)N-Acetylmuramic acid [extracellular space] <-> N-Acetyl-D-glucosamine(anhydrous)N-Acetylmuramic acid [periplasm]

6. L-arginine transport via diffusion (extracellular to periplasm) (ARGtex)
   L-Arginine [extracellular space] <-> L-Arginine [periplasm]

7. L-aspartate transport via diffusion (extracellular to periplasm) (ASPtex)
   L-Aspartate [extracellular space] <-> L-Aspartate [periplasm]

8. Butanesulfonate transport via diffusion (extracellular to periplasm) (BUTSO3tex)
   Butanesulfonate [extracellular space] <-> Butanesulfonate [periplasm]
   Genes: WP_026671767.1 or WP_051556322.1

9. Butyrate transport via diffusion (extracellular to periplasm) (BUTtex)
   Butyrate (n-C4:0) [extracellular space] <-> Butyrate (n-C4:0) [periplasm]
   Genes: WP_026671767.1 or WP_051556322.1

10. Calcium (Ca+2) transport via diffusion (extracellular to periplasm) (CA2tex), EC 3.6.3.8
   Calcium [extracellular space] <-> Calcium [periplasm]
   Genes: WP_026671767.1 or WP_051556322.1

11. Chloride (Cl-1) transport via diffusion (extracellular to periplasm) (CLtex)
   Chloride [extracellular space] <-> Chloride [periplasm]
   Genes: WP_026671767.1 or WP_051556322.1

12. CO2 transport via diffusion (extracellular to periplasm) (CO2tex)
   CO2 [extracellular space] <-> CO2 [periplasm]
   Genes: WP_026671767.1 or WP_051556322.1

13. Copper (Cu+2) transport via diffusion (extracellular to periplasm) (CU2tex)
   Cu2+ [extracellular space] <-> Cu2+ [periplasm]
   Genes: WP_026671767.1 or WP_051556322.1

14. L-cysteine transport via diffusion (extracellular to periplasm) (CYStex)
   L-Cysteine [extracellular space] <-> L-Cysteine [periplasm]

15. D-Alanine transport via diffusion (extracellular to periplasm) (DALAtex)
   D-Alanine [extracellular space] <-> D-Alanine [periplasm]

16. Ethanol transport via diffusion (extracellular to periplasm) (ETOHtex)
   Ethanol [extracellular space] <-> Ethanol [periplasm]
   Genes: WP_026671767.1 or WP_051556322.1

17. Iron (II) transport via diffusion (extracellular to periplasm) (FE2tex)
   Fe2+ [extracellular space] <-> Fe2+ [periplasm]
   Genes: WP_026671767.1 or WP_051556322.1

18. Iron (III) transport via diffusion (extracellular to periplasm) (FE3tex)
   Fe3+ [extracellular space] <-> Fe3+ [periplasm]
   Genes: WP_026671767.1 or WP_051556322.1

19. Formate transport via diffusion (extracellular to periplasm) (FORtex)
   Formate [extracellular space] <-> Formate [periplasm]
   Genes: WP_026671767.1 or WP_051556322.1

20. Glycero-3-phosphocholine transport via diffusion (extracellular to periplasm) (G3PCtex)
   Sn-Glycero-3-phosphocholine [extracellular space] <-> Sn-Glycero-3-phosphocholine [periplasm]

21. D-galactose transport via diffusion (extracellular to periplasm) (GALtex)
   D-Galactose [extracellular space] <-> D-Galactose [periplasm]

22. D-glucuronat transport via diffusion (extracellular to periplasm) (GLCURtex)
   D-Glucuronate [extracellular space] <-> D-Glucuronate [periplasm]
   Genes: WP_026671767.1 or WP_051556322.1

23. Glycerol transport via diffusion (extracellular to periplasm) (GLYCtex)
   Glycerol [extracellular space] <-> Glycerol [periplasm]
   Genes: WP_026671767.1 or WP_051556322.1

24. H2O transport via diffusion (extracellular to periplasm) (H2Otex)
   H2O [extracellular space] <-> H2O [periplasm]
   Genes: WP_026671767.1 or WP_051556322.1 or WP_084309206.1 (can also be spontaneous)

25. H2s transport via diffusion (extracellular to periplasm) (H2Stex)
   Hydrogen sulfide [extracellular space] <-> Hydrogen sulfide [periplasm]

26. Hydrogen transport via diffusion (extracellular to periplasm) (H2tex)
   H2 [extracellular space] <-> H2 [periplasm]
   Genes: WP_026671767.1 or WP_051556322.1

27. Proton transport via diffusion (extracellular to periplasm) (Htex)
   H+ [extracellular space] <-> H+ [periplasm]
   Genes: WP_026671767.1 or WP_051556322.1

28. Hexanoate transport via diffusion (extracellular to periplasm) (HXAtex)
   Hexanoate (n-C6:0) [extracellular space] <-> Hexanoate (n-C6:0) [periplasm]

29. Hypoxanthine transport via diffusion (extracellular to periplasm) (HYXNtex)
   Hypoxanthine [extracellular space] <-> Hypoxanthine [periplasm]
   Genes: WP_026671767.1 or WP_051556322.1

30. L-isoleucine transport via diffusion (extracellular to periplasm) (ILEtex)
   L-Isoleucine [extracellular space] <-> L-Isoleucine [periplasm]
   Genes: WP_026671767.1 or WP_051556322.1

31. Potassium transport via diffusion (extracellular to periplasm) (Ktex)
   Potassium [extracellular space] <-> Potassium [periplasm]
   Genes: WP_026671767.1 or WP_051556322.1

32. L-leucine transport via diffusion (extracellular to periplasm) (LEUtex)
   L-Leucine [extracellular space] <-> L-Leucine [periplasm]
   Genes: WP_026671767.1 or WP_051556322.1

33. L-lysine transport via diffusion (extracellular to periplasm) (LYStex)
   L-Lysine [extracellular space] <-> L-Lysine [periplasm]
   Genes: WP_026671767.1 or WP_051556322.1

34. Methanol transport via diffusion (extracellular to periplasm) (MEOHtex)
   Methanol [extracellular space] <-> Methanol [periplasm]
   Genes: WP_026671767.1 or WP_051556322.1

35. Magnesium (Mg+2) transport via diffusion (extracellular to periplasm) (MG2tex)
   Magnesium [extracellular space] <-> Magnesium [periplasm]
   Genes: WP_026671767.1 or WP_051556322.1

36. Methanesulfonate transport via diffusion (extracellular to periplasm) (MSO3tex)
   Methanesulfonate [extracellular space] <-> Methanesulfonate [periplasm]
   Genes: WP_026671767.1 or WP_051556322.1

37. Sodium transport via diffusion (extracellular to periplasm) (NAtex)
   Sodium [extracellular space] <-> Sodium [periplasm]
   Genes: WP_026671767.1 or WP_051556322.1

38. Ammonia transport via diffusion (extracellular to periplasm) (NH4tex)
   Ammonium [extracellular space] <-> Ammonium [periplasm]
   Genes: WP_026671767.1 or WP_051556322.1 (can also be spontaneous)

39. Nickel transport via diffusion (extracellular to periplasm) (NI2tex)
   Nickel [extracellular space] <-> Nickel [periplasm]
   Genes: WP_026671767.1 or WP_051556322.1

40. Nitrite transport via diffusion (extracellular to periplasm) (NO2tex)
   Nitrite [extracellular space] <-> Nitrite [periplasm]
   Genes: WP_026671767.1 or WP_051556322.1

41. Nitrate transport via diffusion (extracellular to periplasm) (NO3tex)
   Nitrate [extracellular space] <-> Nitrate [periplasm]
   Genes: WP_026671767.1 or WP_051556322.1

42. Phosphate transport via diffusion (extracellular to periplasm) (PItex)
   Phosphate [extracellular space] <-> Phosphate [periplasm]
   Genes: WP_026671767.1 or WP_051556322.1

43. Propionate transport via diffusion (PPAtex)
   Propionate (n-C3:0) [extracellular space] <-> Propionate (n-C3:0) [periplasm]
   Genes: WP_026671767.1 or WP_051556322.1

44. L-proline transport via diffusion (extracellular to periplasm) (PROtex)
   L-Proline [extracellular space] <-> L-Proline [periplasm]

45. Pyruvate transport via diffusion (extracellular to periplasm) (PYRtex)
   Pyruvate [extracellular space] <-> Pyruvate [periplasm]
   Genes: WP_026671767.1 or WP_051556322.1

46. Ribose transport via diffusion (extracellular to periplasm) (RIBtex)
   D-Ribose [extracellular space] <-> D-Ribose [periplasm]

47. Sulfite transport via diffusion (extracellular to periplasm) (SO3tex)
   Sulfite [extracellular space] <-> Sulfite [periplasm]
   Genes: WP_026671767.1 or WP_051556322.1

48. Sulfate transport via diffusion (extracellular to periplasm) (SO4tex)
   Sulfate [extracellular space] <-> Sulfate [periplasm]
   Genes: WP_026671767.1 or WP_051556322.1

49. Taurine transport via diffusion (extracellular to periplasm) (TAURtex)
   Taurine [extracellular space] <-> Taurine [periplasm]
   Genes: WP_026671767.1 or WP_051556322.1

50. Thiosulfate transport via diffusion (extracellular to periplasm) (TSULtex)
   Thiosulfate [extracellular space] <-> Thiosulfate [periplasm]
   Genes: WP_026671767.1 or WP_051556322.1

51. L-valine transport via diffusion (extracellular to periplasm) (VALtex)
   L-Valine [extracellular space] <-> L-Valine [periplasm]
   Genes: WP_026671767.1 or WP_051556322.1

52. L-xylulose transport via diffusion (extracellular to periplasm) (XYLUtex)
   L-Xylulose [extracellular space] <-> L-Xylulose [periplasm]